A KEGG organism pathway
Organism: Mycobacteroides abscessus subsp. massiliense CCUG 48898 = JCM 15300 (Prokaryotes > Bacteria > Actinomycetota > Mycobacteroides)
The steps and any description are KEGG's general ones. This genome's genes are matched to them by orthology.

## Reaction sequence 1
Step 1: Propanoyl-CoA => (S)-Methylmalonyl-CoA. ATP + Propanoyl-CoA + HCO3- <=> ADP + Orthophosphate + (S)-Methylmalonyl-CoA (R01859, EC 6.4.1.3). Catalysed by acetyl-CoA/propionyl-CoA/long-chain acyl-CoA carboxylase, biotin carboxylase, biotin carboxyl carrier protein: MMASJCM_3642; acetyl-CoA/propionyl-CoA carboxylase carboxyl transferase subunit: MMASJCM_1794; propionyl-CoA/long-chain acyl-CoA carboxylase carboxyl transferase subunit: MMASJCM_3626; acyl-CoA carboxylase epsilon subunit: MMASJCM_3627.
Step 2: (S)-Methylmalonyl-CoA <=> (R)-Methylmalonyl-CoA. (R)-Methylmalonyl-CoA <=> (S)-Methylmalonyl-CoA (R02765, EC 5.1.99.1). Catalysed by methylmalonyl-CoA/ethylmalonyl-CoA epimerase: MMASJCM_1481.
Step 3: (R)-Methylmalonyl-CoA <=> Succinyl-CoA (R00833, EC 5.4.99.2). Catalysed by methylmalonyl-CoA mutase: MMASJCM_2674, MMASJCM_2675.

## Further reactions
* Propenoyl-CoA <=> 3-Hydroxypropionyl-CoA. 3-Hydroxypropionyl-CoA <=> Propenoyl-CoA + H2O (R03045, EC 4.2.1.17). Catalysed by enoyl-CoA hydratase: MMASJCM_1211, MMASJCM_2701, MMASJCM_3382; 3-hydroxyacyl-CoA dehydrogenase / enoyl-CoA hydratase / 3-hydroxybutyryl-CoA epimerase: MMASJCM_0797.
* 3-Oxopropanoate => Acetyl-CoA. 3-Oxopropanoate + CoA + NAD+ <=> Acetyl-CoA + CO2 + NADH + H+ (R00705, EC 1.2.1.18, 1.2.1.27). Catalysed by malonate-semialdehyde dehydrogenase (acetylating) / methylmalonate-semialdehyde dehydrogenase: MMASJCM_1215.
* 3-Oxopropanoate => Acetyl-CoA. 3-Oxopropanoate + CoA + NADP+ <=> Acetyl-CoA + CO2 + NADPH + H+ (R00706, EC 1.2.1.18). Catalysed by malonate-semialdehyde dehydrogenase (acetylating) / methylmalonate-semialdehyde dehydrogenase: MMASJCM_1215.
* Oxaloacetate + Propanoyl-CoA <=> 2-Methylcitrate. 2-Methylcitrate + CoA <=> Propanoyl-CoA + Oxaloacetate + H2O (R00931, EC 2.3.3.5). Catalysed by 2-methylcitrate synthase: MMASJCM_4675.
* 2-Methylcitrate => (Z)-But-2-ene-1,2,3-tricarboxylate. 2-Methylcitrate <=> (Z)-But-2-ene-1,2,3-tricarboxylate + H2O (R04424, EC 4.2.1.79). Catalysed by 2-methylcitrate dehydratase: MMASJCM_4673.
* (Z)-But-2-ene-1,2,3-tricarboxylate <=> (2S,3R)-3-Hydroxybutane-1,2,3-tricarboxylate. (2S,3R)-3-Hydroxybutane-1,2,3-tricarboxylate <=> (Z)-But-2-ene-1,2,3-tricarboxylate + H2O (R04425, EC 4.2.1.99). Catalysed by aconitate hydratase A / 2-methylisocitrate dehydratase: MMASJCM_2694.
* (2S,3R)-3-Hydroxybutane-1,2,3-tricarboxylate <=> Succinate. (2S,3R)-3-Hydroxybutane-1,2,3-tricarboxylate <=> Pyruvate + Succinate (R00409, EC 4.1.3.30). Catalysed by isocitrate/methylisocitrate lyase: MMASJCM_4180; methylisocitrate lyase: MMASJCM_4674.
* Propanoyl-CoA <=> Propionyladenylate. Propionyladenylate + CoA <=> AMP + Propanoyl-CoA (R00926, EC 6.2.1.1). Catalysed by acetyl-CoA synthetase: MMASJCM_0418.
* Propionyladenylate <=> Propanoate. ATP + Propanoate <=> Diphosphate + Propionyladenylate (R01354, EC 6.2.1.1). Catalysed by acetyl-CoA synthetase: MMASJCM_0418.
* Propanoyl phosphate <=> Propanoyl-CoA. Propanoyl-CoA + Orthophosphate <=> Propanoyl phosphate + CoA (R00921, EC 2.3.1.8). Catalysed by phosphate acetyltransferase: MMASJCM_4312.
* Thiamin diphosphate + 2-Oxobutanoate => 2-(alpha-Hydroxypropyl)thiamine diphosphate. 2-Oxobutanoate + Thiamin diphosphate <=> 2-(alpha-Hydroxypropyl)thiamine diphosphate + CO2 (R10996, EC 1.2.4.4). Catalysed by 2-oxoisovalerate dehydrogenase E1 component subunit alpha: MMASJCM_4912; 2-oxoisovalerate dehydrogenase E1 component subunit beta: MMASJCM_4911.
* 2-(alpha-Hydroxypropyl)thiamine diphosphate + Enzyme N6-(lipoyl)lysine <=> Enzyme N6-(S-propyldihydrolipoyl)lysine + Thiamin diphosphate (R10997, EC 1.2.4.4). Catalysed by 2-oxoisovalerate dehydrogenase E1 component subunit alpha: MMASJCM_4912; 2-oxoisovalerate dehydrogenase E1 component subunit beta: MMASJCM_4911.
* Enzyme N6-(S-propyldihydrolipoyl)lysine => Enzyme N6-(dihydrolipoyl)lysine + Propanoyl-CoA. Propanoyl-CoA + Enzyme N6-(dihydrolipoyl)lysine <=> CoA + Enzyme N6-(S-propyldihydrolipoyl)lysine (R10998, EC 2.3.1.168). Catalysed by 2-oxoisovalerate dehydrogenase E2 component (dihydrolipoyl transacylase): MMASJCM_4910.
* Enzyme N6-(dihydrolipoyl)lysine => Enzyme N6-(lipoyl)lysine. Enzyme N6-(dihydrolipoyl)lysine + NAD+ <=> Enzyme N6-(lipoyl)lysine + NADH + H+ (R07618, EC 1.8.1.4). Catalysed by dihydrolipoyl dehydrogenase: MMASJCM_4214.
* Propanoate <=> Propanoyl phosphate. ATP + Propanoate <=> ADP + Propanoyl phosphate (R01353, EC 2.7.2.1). Catalysed by acetate kinase: MMASJCM_4311.
* beta-Alanine <=> 3-Oxopropanoate. beta-Alanine + 2-Oxoglutarate <=> 3-Oxopropanoate + L-Glutamate (R00908, EC 2.6.1.19). Catalysed by 4-aminobutyrate aminotransferase: MMASJCM_4478; 4-aminobutyrate aminotransferase / (S)-3-amino-2-methylpropionate transaminase / 5-aminovalerate transaminase: MMASJCM_0769, MMASJCM_4293.
* Acetyl-CoA => Malonyl-CoA. ATP + Acetyl-CoA + HCO3- <=> ADP + Orthophosphate + Malonyl-CoA (R00742, EC 6.4.1.2). Catalysed by acetyl-CoA carboxylase biotin carboxyl carrier protein: MMASJCM_3562; acetyl-CoA/propionyl-CoA/long-chain acyl-CoA carboxylase, biotin carboxylase, biotin carboxyl carrier protein: MMASJCM_3642; acetyl-CoA/propionyl-CoA carboxylase carboxyl transferase subunit: MMASJCM_1794.
* (S)-Methylmalonate semialdehyde => Propanoyl-CoA. (S)-Methylmalonate semialdehyde + CoA + NAD+ <=> Propanoyl-CoA + CO2 + NADH + H+ (R00935, EC 1.2.1.27). Catalysed by malonate-semialdehyde dehydrogenase (acetylating) / methylmalonate-semialdehyde dehydrogenase: MMASJCM_1215.
* Succinate <=> Succinyl-CoA. ATP + Succinate + CoA <=> ADP + Orthophosphate + Succinyl-CoA (R00405, EC 6.2.1.5). Catalysed by succinyl-CoA synthetase alpha subunit: MMASJCM_1081; succinyl-CoA synthetase beta subunit: MMASJCM_1080.

## Other genes on the map
* MMASJCM_3582: acyl-coenzyme

This pathway is Propanoate metabolism - Mycobacteroides abscessus subsp. massiliense CCUG 48898 = JCM 15300.
KEGG pathway mabl00640
Class: Metabolism > Carbohydrate metabolism

## Modules complete in this genome
* Propanoyl-CoA metabolism, propanoyl-CoA => succinyl-CoA (M00741)
* Methylcitrate cycle (M00982)
